EMBL GEMs Prochlorococcus marinus str MIT 9313 MIT9313: Threonine and Lysine Metabolism
Organism: Prochlorococcus marinus str MIT 9313 MIT9313
12 reactions and 9 genes.
The model file names no subsystems; reactions are grouped by the subsystem or pathway that their identifiers have in BiGG, VMH, KEGG or MetaCyc, so a group may be only a fragment of its pathway.

1. Aspartate-semialdehyde dehydrogenase (ASAD), EC 1.2.1.11
   L-Aspartate 4-semialdehyde + NADP+ + Phosphate ⇌ 4-Phospho-L-aspartate + H+ + NADPH  (cytosol)

2. Aspartate kinase (ASPK), EC 2.7.2.4
   L-Aspartate + ATP ⇌ 4-Phospho-L-aspartate + ADP  (cytosol)
   Genes: WP_011129452.1

3. Dihydrodipicolinate synthase (DHDPS)
   L-Aspartate 4-semialdehyde + Pyruvate → 2,3-Dihydrodipicolinate + H+ + 2 H2O  (cytosol)
   Genes: WP_011129444.1

4. Dihydrodipicolinate reductase (NADPH) (DHDPRy), EC 1.3.1.26
   2,3-Dihydrodipicolinate + H+ + NADPH → NADP+ + 2,3,4,5-Tetrahydrodipicolinate  (cytosol)
   Genes: WP_011130192.1

5. Tetrahydrodipicolinate succinylase (THDPS), EC 2.3.1.117
   H2O + Succinyl-CoA + 2,3,4,5-Tetrahydrodipicolinate → CoA + N-Succinyl-2-L-amino-6-oxoheptanedioate  (cytosol)

6. Succinyldiaminopimelate transaminase (SDPTA), EC 2.6.1.17
   2-Oxoglutarate + N-Succinyl-LL-2,6-diaminoheptanedioate ⇌ L-Glutamate + N-Succinyl-2-L-amino-6-oxoheptanedioate  (cytosol)
   Genes: WP_011130728.1

7. Homoserine kinase (HSK), EC 2.7.1.39
   ATP + L-Homoserine → ADP + H+ + O-Phospho-L-homoserine  (cytosol)
   Genes: WP_011129805.1

8. Threonine synthase (THRS), EC 4.2.3.1
   H2O + O-Phospho-L-homoserine → Phosphate + L-Threonine  (cytosol)
   Genes: WP_052646208.1

9. Succinyl-diaminopimelate desuccinylase (SDPDS), EC 3.5.1.18
   H2O + N-Succinyl-LL-2,6-diaminoheptanedioate → LL-2,6-Diaminoheptanedioate + Succinate  (cytosol)

10. Diaminopimelate epimerase (DAPE), EC 5.1.1.7
   LL-2,6-Diaminoheptanedioate ⇌ Meso-2,6-Diaminoheptanedioate  (cytosol)
   Genes: WP_011130094.1

11. Diaminopimelate decarboxylase (DAPDC), EC 4.1.1.20
   Meso-2,6-Diaminoheptanedioate + H+ → CO2 + L-Lysine  (cytosol)
   Genes: WP_011130431.1

12. Lysine decarboxylase (LYSDC), EC 4.1.1.18
   H+ + L-Lysine → 1,5-Diaminopentane + CO2  (cytosol)
   Genes: WP_011130438.1

Genes: WP_011129452.1, WP_011130431.1, WP_011130094.1, WP_011130192.1, WP_011129444.1, WP_011129805.1, WP_011130438.1, WP_011130728.1, WP_052646208.1